EMBL GEMs Leadbetterella byssophila DSM 17132: Glycerophospholipid metabolism
Organism: Leadbetterella byssophila DSM 17132
89 reactions and 15 genes.
The model file names no subsystems; reactions are grouped by the subsystem or pathway that their identifiers have in BiGG, VMH, KEGG or MetaCyc, so a group may be only a fragment of its pathway.

1. 2-acyl-glycerophospho-glycerol acyltransferase (n-C12:0) (2AGPGAT120)
   2-Acyl-sn-glycero-3-phosphoglycerol (n-C12:0) + ATP + Dodecanoate (n-C12:0) -> AMP + Phosphatidylglycerol (didodecanoyl, n-C12:0) + Diphosphate  (cytosol)

2. Acyl-(acyl carrier protein):phosphate acyltransferase (C12:0) (ACPPAT120)
   Dodecanoyl-ACP (n-C12:0ACP) + H+ + Phosphate -> Acyl carrier protein + Dodecanoly-phosphate (n-C12:0)  (cytosol)
   Genes: WP_013408441.1

3. Acyl-phosphate:glycerol-3-phosphate acyltransferase (C12:0) (APG3PAT120)
   Dodecanoly-phosphate (n-C12:0) + Glycerol 3-phosphate -> 1-dodecanoyl-sn-glycerol 3-phosphate + H+ + Phosphate  (cytosol)
   Genes: WP_013408768.1

4. 1-tetradecanoyl-sn-glycerol 3-phosphate O-acyltransferase (n-C12:0) (AGPAT120), EC 2.3.1.51
   1-dodecanoyl-sn-glycerol 3-phosphate + Dodecanoyl-ACP (n-C12:0ACP) -> Acyl carrier protein + 1,2-didodecanoyl-sn-glycerol 3-phosphate  (cytosol)
   Genes: WP_013408242.1 or WP_013409504.1 or WP_013409516.1

5. CDP-diacylglycerol synthetase (n-C12:0) (DASYN120), EC 2.7.7.41
   CTP + H+ + 1,2-didodecanoyl-sn-glycerol 3-phosphate -> CDP-1,2-didodecanoylglycerol + Diphosphate  (cytosol)
   Genes: WP_013409372.1

6. Phosphatidylglycerol synthase (n-C12:0) (PGSA120), EC 2.7.8.5
   CDP-1,2-didodecanoylglycerol + Glycerol 3-phosphate -> CMP + H+ + Phosphatidylglycerophosphate (didodecanoyl, n-C12:0)  (cytosol)

7. Phosphatidylserine syntase (n-C12:0) (PSSA120), EC 2.7.8.8
   CDP-1,2-didodecanoylglycerol + L-Serine -> CMP + H+ + Phosphatidylserine (didodecanoyl, n-C12:0)  (cytosol)
   Genes: WP_013408230.1

8. Phosphatidylserine decarboxylase (n-C12:0) (PSD120), EC 4.1.1.65
   H+ + Phosphatidylserine (didodecanoyl, n-C12:0) -> CO2 + Phosphatidylethanolamine (didodecanoyl, n-C12:0)  (cytosol)
   Genes: WP_013409004.1

9. Acyl-(acyl carrier protein):phosphate acyltransferase (C14:0) (ACPPAT140)
   H+ + Myristoyl-ACP (n-C14:0ACP) + Phosphate -> Acyl carrier protein + Tetradecanoyl-phosphate (n-C14:0)  (cytosol)
   Genes: WP_013408441.1

10. Acyl-phosphate:glycerol-3-phosphate acyltransferase (C14:0) (APG3PAT140)
   Glycerol 3-phosphate + Tetradecanoyl-phosphate (n-C14:0) -> 1-tetradecanoyl-sn-glycerol 3-phosphate + H+ + Phosphate  (cytosol)
   Genes: WP_013408768.1

11. 1-tetradecanoyl-sn-glycerol 3-phosphate O-acyltransferase (n-C14:0) (AGPAT140), EC 2.3.1.51
   1-tetradecanoyl-sn-glycerol 3-phosphate + Myristoyl-ACP (n-C14:0ACP) -> Acyl carrier protein + 1,2-ditetradecanoyl-sn-glycerol 3-phosphate  (cytosol)
   Genes: WP_013408242.1 or WP_013409516.1

12. CDP-diacylglycerol synthetase (n-C14:0) (DASYN140), EC 2.7.7.41
   CTP + H+ + 1,2-ditetradecanoyl-sn-glycerol 3-phosphate -> CDP-1,2-ditetradecanoylglycerol + Diphosphate  (cytosol)
   Genes: WP_013409372.1

13. Phosphatidylserine syntase (n-C14:0) (PSSA140)
   CDP-1,2-ditetradecanoylglycerol + L-Serine -> CMP + H+ + Phosphatidylserine (ditetradecanoyl, n-C14:0)  (cytosol)
   Genes: WP_013408230.1

14. Phosphatidylserine decarboxylase (n-C14:0) (PSD140)
   H+ + Phosphatidylserine (ditetradecanoyl, n-C14:0) -> CO2 + Phosphatidylethanolamine (ditetradecanoyl, n-C14:0)  (cytosol)
   Genes: WP_013409004.1

15. Acyl-(acyl carrier protein):phosphate acyltransferase (C14:1) (ACPPAT141)
   H+ + Phosphate + Cis-tetradec-7-enoyl-[acyl-carrier protein] (n-C14:1) -> Acyl carrier protein + Tetradecanoyl-phosphate (n-C14:1)  (cytosol)
   Genes: WP_013408441.1

16. Acyl-phosphate:glycerol-3-phosphate acyltransferase (C14:1) (APG3PAT141)
   Glycerol 3-phosphate + Tetradecanoyl-phosphate (n-C14:1) -> 1-tetradec-7-enoyl-sn-glycerol 3-phosphate + H+ + Phosphate  (cytosol)
   Genes: WP_013408768.1

17. 1-tetradec-7-enoyl-sn-glycerol 3-phosphate O-acyltransferase (n-C14:1) (AGPAT141), EC 2.3.1.51
   1-tetradec-7-enoyl-sn-glycerol 3-phosphate + Cis-tetradec-7-enoyl-[acyl-carrier protein] (n-C14:1) -> Acyl carrier protein + 1,2-ditetradec-7-enoyl-sn-glycerol 3-phosphate  (cytosol)
   Genes: WP_013408242.1

18. CDP-diacylglycerol synthetase (n-C14:1) (DASYN141), EC 2.7.7.41
   CTP + H+ + 1,2-ditetradec-7-enoyl-sn-glycerol 3-phosphate -> CDP-1,2-ditetradec-7-enoylglycerol + Diphosphate  (cytosol)

19. Phosphatidylserine syntase (n-C14:1) (PSSA141)
   CDP-1,2-ditetradec-7-enoylglycerol + L-Serine -> CMP + H+ + Phosphatidylserine (ditetradec-7-enoyl, n-C14:1)  (cytosol)
   Genes: WP_013408230.1

20. Phosphatidylserine decarboxylase (n-C14:1) (PSD141)
   H+ + Phosphatidylserine (ditetradec-7-enoyl, n-C14:1) -> CO2 + Phosphatidylethanolamine (ditetradec-7-enoyl, n-C14:1)  (cytosol)
   Genes: WP_013409004.1

21. Acyl-(acyl carrier protein):phosphate acyltransferase (C16:0) (ACPPAT160)
   H+ + Palmitoyl-ACP (n-C16:0ACP) + Phosphate -> Acyl carrier protein + Hexadecanoyl-phosphate (n-C16:0)  (cytosol)
   Genes: WP_013408441.1

22. Acyl-phosphate:glycerol-3-phosphate acyltransferase (C16:0) (APG3PAT160)
   Glycerol 3-phosphate + Hexadecanoyl-phosphate (n-C16:0) -> 1-hexadecanoyl-sn-glycerol 3-phosphate + H+ + Phosphate  (cytosol)
   Genes: WP_013408768.1

23. 1-hexadecanoyl-sn-glycerol 3-phosphate O-acyltransferase (n-C16:0) (AGPAT160), EC 2.3.1.51
   1-hexadecanoyl-sn-glycerol 3-phosphate + Palmitoyl-ACP (n-C16:0ACP) -> Acyl carrier protein + 1,2-dihexadecanoyl-sn-glycerol 3-phosphate  (cytosol)
   Genes: WP_013408242.1 or WP_013409504.1 or WP_013409516.1 or WP_013409853.1

24. CDP-diacylglycerol synthetase (n-C16:0) (DASYN160), EC 2.7.7.41
   CTP + H+ + 1,2-dihexadecanoyl-sn-glycerol 3-phosphate -> CDP-1,2-dihexadecanoylglycerol + Diphosphate  (cytosol)
   Genes: WP_013409372.1

25. CDPPT160
   CDP-1,2-dihexadecanoylglycerol + Myo-Inositol -> CMP + H+ + Phosphatidyl 1D myo inositol  (cytosol)

26. Phosphatidylserine syntase (n-C16:0) (PSSA160), EC 2.7.8.8
   CDP-1,2-dihexadecanoylglycerol + L-Serine -> CMP + H+ + Phosphatidylserine (dihexadecanoyl, n-C16:0)  (cytosol)
   Genes: WP_013408230.1

27. Phosphatidylserine decarboxylase (n-C16:0) (PSD160), EC 4.1.1.65
   H+ + Phosphatidylserine (dihexadecanoyl, n-C16:0) -> CO2 + Phosphatidylethanolamine (dihexadecanoyl, n-C16:0)  (cytosol)
   Genes: WP_013409004.1

28. Acyl-(acyl carrier protein):phosphate acyltransferase (C16:1) (ACPPAT161)
   H+ + Cis-hexadec-9-enoyl-[acyl-carrier protein] (n-C16:1) + Phosphate -> Acyl carrier protein + Hexadecanoyl-phosphate (n-C16:1)  (cytosol)
   Genes: WP_013408441.1

29. Acyl-phosphate:glycerol-3-phosphate acyltransferase (C16:1) (APG3PAT161)
   Glycerol 3-phosphate + Hexadecanoyl-phosphate (n-C16:1) -> 1-hexadec-9-enoyl-sn-glycerol 3-phosphate + H+ + Phosphate  (cytosol)
   Genes: WP_013408768.1

30. 1-hexadec-7-enoyl-sn-glycerol 3-phosphate O-acyltransferase (n-C16:1) (AGPAT161), EC 2.3.1.51
   1-hexadec-9-enoyl-sn-glycerol 3-phosphate + Cis-hexadec-9-enoyl-[acyl-carrier protein] (n-C16:1) -> Acyl carrier protein + 1,2-dihexadec-9-enoyl-sn-glycerol 3-phosphate  (cytosol)
   Genes: WP_013408242.1 or WP_013409504.1 or WP_013409516.1

31. CDP-diacylglycerol synthetase (n-C16:1) (DASYN161), EC 2.7.7.41
   CTP + H+ + 1,2-dihexadec-9-enoyl-sn-glycerol 3-phosphate -> CDP-1,2-dihexadec-9-enoylglycerol + Diphosphate  (cytosol)
   Genes: WP_013409372.1

32. Phosphatidylserine syntase (n-C16:1) (PSSA161), EC 2.7.8.8
   CDP-1,2-dihexadec-9-enoylglycerol + L-Serine -> CMP + H+ + Phosphatidylserine (dihexadec-9-enoyl, n-C16:1)  (cytosol)
   Genes: WP_013408230.1

33. Phosphatidylserine decarboxylase (n-C16:1) (PSD161), EC 4.1.1.65
   H+ + Phosphatidylserine (dihexadec-9-enoyl, n-C16:1) -> CO2 + Phosphatidylethanolamine (dihexadec-9enoyl, n-C16:1)  (cytosol)
   Genes: WP_013409004.1

34. Acyl-(acyl carrier protein):phosphate acyltransferase (C18:0) (ACPPAT180)
   H+ + Octadecanoyl-ACP (n-C18:0ACP) + Phosphate -> Acyl carrier protein + Octadecanoyl-phosphate (n-C18:0)  (cytosol)
   Genes: WP_013408441.1

35. Acyl-phosphate:glycerol-3-phosphate acyltransferase (C18:0) (APG3PAT180)
   Glycerol 3-phosphate + Octadecanoyl-phosphate (n-C18:0) -> 1-octadecanoyl-sn-glycerol 3-phosphate + H+ + Phosphate  (cytosol)
   Genes: WP_013408768.1

36. 1-octadecanoyl-sn-glycerol 3-phosphate O-acyltransferase (n-C18:0) (AGPAT180), EC 2.3.1.51
   1-octadecanoyl-sn-glycerol 3-phosphate + Octadecanoyl-ACP (n-C18:0ACP) -> Acyl carrier protein + 1,2-dioctadecanoyl-sn-glycerol 3-phosphate  (cytosol)
   Genes: WP_013408242.1 or WP_013409504.1 or WP_013409516.1

37. CDP-diacylglycerol synthetase (n-C18:0) (DASYN180), EC 2.7.7.41
   CTP + H+ + 1,2-dioctadecanoyl-sn-glycerol 3-phosphate -> CDP-1,2-dioctadecanoylglycerol + Diphosphate  (cytosol)
   Genes: WP_013409372.1

38. Phosphatidylserine syntase (n-C18:0) (PSSA180), EC 2.7.8.8
   CDP-1,2-dioctadecanoylglycerol + L-Serine -> CMP + H+ + Phosphatidylserine (dioctadecanoyl, n-C18:0)  (cytosol)
   Genes: WP_013408230.1

39. Phosphatidylserine decarboxylase (n-C18:0) (PSD180), EC 4.1.1.65
   H+ + Phosphatidylserine (dioctadecanoyl, n-C18:0) -> CO2 + Phosphatidylethanolamine (dioctadecanoyl, n-C18:0)  (cytosol)
   Genes: WP_013409004.1

40. Acyl-(acyl carrier protein):phosphate acyltransferase (C18:1) (ACPPAT181)
   H+ + Cis-octadec-11-enoyl-[acyl-carrier protein] (n-C18:1) + Phosphate -> Acyl carrier protein + Octadecanoyl-phosphate (n-C18:1)  (cytosol)
   Genes: WP_013408441.1

41. Acyl-phosphate:glycerol-3-phosphate acyltransferase (C18:1) (APG3PAT181)
   Glycerol 3-phosphate + Octadecanoyl-phosphate (n-C18:1) -> 1-octadec-11-enoyl-sn-glycerol 3-phosphate + H+ + Phosphate  (cytosol)
   Genes: WP_013408768.1

42. 1-octadec-7-enoyl-sn-glycerol 3-phosphate O-acyltransferase (n-C18:1) (AGPAT181), EC 2.3.1.51
   1-octadec-11-enoyl-sn-glycerol 3-phosphate + Cis-octadec-11-enoyl-[acyl-carrier protein] (n-C18:1) -> Acyl carrier protein + 1,2-dioctadec-11-enoyl-sn-glycerol 3-phosphate  (cytosol)
   Genes: WP_013408242.1 or WP_013409504.1 or WP_013409516.1

43. CDP-diacylglycerol synthetase (n-C18:1) (DASYN181), EC 2.7.7.41
   CTP + H+ + 1,2-dioctadec-11-enoyl-sn-glycerol 3-phosphate -> CDP-1,2-dioctadec-11-enoylglycerol + Diphosphate  (cytosol)
   Genes: WP_013409372.1

44. Phosphatidylserine syntase (n-C18:1) (PSSA181), EC 2.7.8.8
   CDP-1,2-dioctadec-11-enoylglycerol + L-Serine -> CMP + H+ + Phosphatidylserine (dioctadec-11-enoyl, n-C18:1)  (cytosol)
   Genes: WP_013408230.1

45. Phosphatidylserine decarboxylase (n-C18:1) (PSD181), EC 4.1.1.65
   H+ + Phosphatidylserine (dioctadec-11-enoyl, n-C18:1) -> CO2 + Phosphatidylethanolamine (dioctadec-11-enoyl, n-C18:1)  (cytosol)
   Genes: WP_013409004.1

46. Diacylglycerol kinase (n-C16:0) (DAGK160), EC 2.7.1.107
   1,2-Diacyl-sn-glycerol (dihexadecanoyl, n-C16:0) + ATP -> ADP + H+ + 1,2-dihexadecanoyl-sn-glycerol 3-phosphate  (cytosol)

47. Glycerophosphodiester phosphodiesterase (Glycerophosphoglycerol) (GPDDA4), EC 3.1.4.46
   Glycerophosphoglycerol + H2O -> Glycerol + Glycerol 3-phosphate + H+  (cytosol)
   Genes: WP_013407201.1 or WP_013408969.1 or WP_049781299.1

48. Glycerol-3-phosphate acyltransferase (C12:0) (G3PAT120), EC 2.3.1.15
   Dodecanoyl-ACP (n-C12:0ACP) + Glycerol 3-phosphate -> 1-dodecanoyl-sn-glycerol 3-phosphate + Acyl carrier protein  (cytosol)
   Genes: WP_013408441.1

49. Glycerol-3-phosphate acyltransferase (C14:0) (G3PAT140), EC 2.3.1.15
   Glycerol 3-phosphate + Myristoyl-ACP (n-C14:0ACP) -> 1-tetradecanoyl-sn-glycerol 3-phosphate + Acyl carrier protein  (cytosol)
   Genes: WP_013408441.1

50. Glycerol-3-phosphate acyltransferase (C16:0) (G3PAT160), EC 2.3.1.15
   Glycerol 3-phosphate + Palmitoyl-ACP (n-C16:0ACP) -> 1-hexadecanoyl-sn-glycerol 3-phosphate + Acyl carrier protein  (cytosol)
   Genes: WP_013408441.1

51. Glycerol-3-phosphate acyltransferase (C16:1) (G3PAT161), EC 2.3.1.15
   Glycerol 3-phosphate + Cis-hexadec-9-enoyl-[acyl-carrier protein] (n-C16:1) -> 1-hexadec-9-enoyl-sn-glycerol 3-phosphate + Acyl carrier protein  (cytosol)
   Genes: WP_013408441.1

52. Glycerol-3-phosphate acyltransferase (C18:0) (G3PAT180), EC 2.3.1.15
   Glycerol 3-phosphate + Octadecanoyl-ACP (n-C18:0ACP) -> 1-octadecanoyl-sn-glycerol 3-phosphate + Acyl carrier protein  (cytosol)
   Genes: WP_013408441.1

53. Glycerol-3-phosphate acyltransferase (C18:1) (G3PAT181), EC 2.3.1.15
   Glycerol 3-phosphate + Cis-octadec-11-enoyl-[acyl-carrier protein] (n-C18:1) -> 1-octadec-11-enoyl-sn-glycerol 3-phosphate + Acyl carrier protein  (cytosol)
   Genes: WP_013408441.1

54. Glycerol-3-phosphate dehydrogenase (NAD) (G3PD1), EC 1.1.1.94
   Glycerol 3-phosphate + NAD+ <-> Dihydroxyacetone phosphate + H+ + NADH  (cytosol)
   Genes: WP_013408783.1 or WP_013410070.1

55. Lysophospholipase L2 (2-acylglycerophosphotidate, n-C14:0) (LPLIPAL2A140), EC 3.1.1.5
   2-tetradecanoyl-sn-glycerol 3-phosphate + H2O -> Glycerol 3-phosphate + 2 H+ + Tetradecanoate (n-C14:0)  (cytosol)

56. Lysophospholipase L2 (2-acylglycerophosphotidate, n-C16:1) (LPLIPAL2A161)
   2-hexadec-9-enoyl-sn-glycerol 3-phosphate + H2O -> Glycerol 3-phosphate + 2 H+ + Hexadecenoate (n-C16:1)  (cytosol)

57. Lysophospholipase L2 (2-acylglycerophosphotidate, n-C18:0) (LPLIPAL2A180), EC 3.1.1.5
   2-octadecanoyl-sn-glycerol 3-phosphate + H2O -> Glycerol 3-phosphate + 2 H+ + Octadecanoate (n-C18:0)  (cytosol)

58. 2-acyl-glycerophospho-glycerol acyltransferase (n-C18:0) (2AGPGAT180)
   2-Acyl-sn-glycero-3-phosphoglycerol (n-C18:0) + ATP + Octadecanoate (n-C18:0) -> AMP + Phosphatidylglycerol (dioctadecanoyl, n-C18:0) + Diphosphate  (cytosol)

59. Lysophospholipase L2 (2-acylglycerophosphotidate, n-C18:1) (LPLIPAL2A181)
   2-octadec-11-enoyl-sn-glycerol 3-phosphate + H2O -> Glycerol 3-phosphate + 2 H+ + Octadecenoate (n-C18:1)  (cytosol)

60. Lysophospholipase L2 (2-acylglycerophosphoethanolamine, n-C14:1) (LPLIPAL2E141)
   2-Acyl-sn-glycero-3-phosphoethanolamine (n-C14:1) + H2O -> Sn-Glycero-3-phosphoethanolamine + H+ + Tetradecenoate (n-C14:1)  (cytosol)

61. Glycerophosphodiester phosphodiesterase (Glycerophosphoethanolamine) (GPDDA2), EC 3.1.4.46
   Sn-Glycero-3-phosphoethanolamine + H2O -> Ethanolamine + Glycerol 3-phosphate + H+  (cytosol)
   Genes: WP_013407201.1 or WP_013408969.1 or WP_049781299.1

62. 2-acyl-glycerophospho-glycerol acyltransferase (n-C14:1) (2AGPGAT141)
   2-Acyl-sn-glycero-3-phosphoglycerol (n-C14:1) + ATP + Tetradecenoate (n-C14:1) -> AMP + Phosphatidylglycerol (ditetradec-7-enoyl, n-C14:1) + Diphosphate  (cytosol)

63. Lysophospholipase L2 (2-acylglycerophosphoethanolamine, n-C16:0) (LPLIPAL2E160), EC 3.1.1.5
   2-Acyl-sn-glycero-3-phosphoethanolamine (n-C16:0) + H2O -> Sn-Glycero-3-phosphoethanolamine + H+ + Hexadecanoate (n-C16:0)  (cytosol)
   Genes: WP_013409780.1

64. Lysophospholipase L2 (2-acylglycerophosphoethanolamine, n-C18:0) (LPLIPAL2E180), EC 3.1.1.5
   2-Acyl-sn-glycero-3-phosphoethanolamine (n-C18:0) + H2O -> Sn-Glycero-3-phosphoethanolamine + H+ + Octadecanoate (n-C18:0)  (cytosol)
   Genes: WP_013409780.1

65. Phosphatidylglycerol phosphate phosphatase (periplasm, n-C14:0) (PGPP120pp), EC 3.1.3.27
   H2O + Phosphatidylglycerophosphate (didodecanoyl, n-C12:0) -> Phosphatidylglycerol (didodecanoyl, n-C12:0) + Phosphate  (periplasm)

66. Phospholipase A1 (phosphatidylglycerol, n-C12:0) (periplasm) (PLIPA1G120pp)
   H2O + Phosphatidylglycerol (didodecanoyl, n-C12:0) -> 2-Acyl-sn-glycero-3-phosphoglycerol (n-C12:0) + Dodecanoate (n-C12:0) + H+  (periplasm)

67. Phospholipase A2 (phosphatidylglycerol, n-C12:0) (periplasm) (PLIPA2G120pp)
   H2O + Phosphatidylglycerol (didodecanoyl, n-C12:0) -> 1-Acyl-sn-glycero-3-phosphoglycerol (n-C12:0) + Dodecanoate (n-C12:0) + H+  (periplasm)

68. Lysophospholipase L1 (2-acylglycerophosphoglycerol, n-C12:0) (periplasm) (LPLIPAL1G120pp)
   1-Acyl-sn-glycero-3-phosphoglycerol (n-C12:0) + H2O -> Dodecanoate (n-C12:0) + Glycerophosphoglycerol + H+  (periplasm)

69. Phospholipase A1 (phosphatidate, n-C14:0) (periplasm) (PLIPA1A140pp), EC 3.1.1.32
   H2O + 1,2-ditetradecanoyl-sn-glycerol 3-phosphate -> 2-tetradecanoyl-sn-glycerol 3-phosphate + Tetradecanoate (n-C14:0)  (periplasm)

70. Phospholipase A1 (phosphatidate, n-C16:1) (periplasm) (PLIPA1A161pp)
   H2O + 1,2-dihexadec-9-enoyl-sn-glycerol 3-phosphate -> 2-hexadec-9-enoyl-sn-glycerol 3-phosphate + Hexadecenoate (n-C16:1)  (periplasm)

71. Phospholipase A1 (phosphatidate, n-C18:0) (periplasm) (PLIPA1A180pp), EC 3.1.1.32
   H2O + 1,2-dioctadecanoyl-sn-glycerol 3-phosphate -> 2-octadecanoyl-sn-glycerol 3-phosphate + Octadecanoate (n-C18:0)  (periplasm)

72. Phospholipase A1 (phosphatidate, n-C18:1) (periplasm) (PLIPA1A181pp)
   H2O + 1,2-dioctadec-11-enoyl-sn-glycerol 3-phosphate -> 2-octadec-11-enoyl-sn-glycerol 3-phosphate + Octadecenoate (n-C18:1)  (periplasm)

73. Phospholipase A1 (phosphatidylethanolamine, n-C14:1) (periplasm) (PLIPA1E141pp)
   H2O + Phosphatidylethanolamine (ditetradec-7-enoyl, n-C14:1) -> 2-Acyl-sn-glycero-3-phosphoethanolamine (n-C14:1) + H+ + Tetradecenoate (n-C14:1)  (periplasm)

74. Phospholipase A1 (phosphatidylethanolamine, n-C16:0) (periplasm) (PLIPA1E160pp), EC 3.1.1.32
   H2O + Phosphatidylethanolamine (dihexadecanoyl, n-C16:0) -> 2-Acyl-sn-glycero-3-phosphoethanolamine (n-C16:0) + H+ + Hexadecanoate (n-C16:0)  (periplasm)

75. Phospholipase A1 (phosphatidylethanolamine, n-C18:0) (periplasm) (PLIPA1E180pp), EC 3.1.1.32
   H2O + Phosphatidylethanolamine (dioctadecanoyl, n-C18:0) -> 2-Acyl-sn-glycero-3-phosphoethanolamine (n-C18:0) + H+ + Octadecanoate (n-C18:0)  (periplasm)

76. Phospholipase A1 (phosphatidylglycerol, n-C14:1) (periplasm) (PLIPA1G141pp)
   H2O + Phosphatidylglycerol (ditetradec-7-enoyl, n-C14:1) -> 2-Acyl-sn-glycero-3-phosphoglycerol (n-C14:1) + H+ + Tetradecenoate (n-C14:1)  (periplasm)

77. Phospholipase A1 (phosphatidylglycerol, n-C18:0) (periplasm) (PLIPA1G180pp)
   H2O + Phosphatidylglycerol (dioctadecanoyl, n-C18:0) -> 2-Acyl-sn-glycero-3-phosphoglycerol (n-C18:0) + H+ + Octadecanoate (n-C18:0)  (periplasm)

78. Phospholipase A2 (phosphatidate, n-C12:0) (periplasm) (PLIPA2A120pp), EC 3.1.1.4
   H2O + 1,2-didodecanoyl-sn-glycerol 3-phosphate -> 1-dodecanoyl-sn-glycerol 3-phosphate + Dodecanoate (n-C12:0) + H+  (periplasm)

79. Lysophospholipase L1 (2-acylglycerophosphotidate, n-C12:0) (periplasm) (LPLIPAL1A120pp), EC 3.1.1.5
   1-dodecanoyl-sn-glycerol 3-phosphate + H2O -> Dodecanoate (n-C12:0) + Glycerol 3-phosphate + H+  (periplasm)

80. Phospholipase A2 (phosphatidate, n-C16:0) (periplasm) (PLIPA2A160pp), EC 3.1.1.4
   H2O + 1,2-dihexadecanoyl-sn-glycerol 3-phosphate -> 1-hexadecanoyl-sn-glycerol 3-phosphate + H+ + Hexadecanoate (n-C16:0)  (periplasm)

81. Lysophospholipase L1 (2-acylglycerophosphotidate, n-C16:0) (periplasm) (LPLIPAL1A160pp), EC 3.1.1.5
   1-hexadecanoyl-sn-glycerol 3-phosphate + H2O -> Glycerol 3-phosphate + H+ + Hexadecanoate (n-C16:0)  (periplasm)

82. Phospholipase A2 (phosphatidylethanolamine, n-C12:0) (periplasm) (PLIPA2E120pp)
   H2O + Phosphatidylethanolamine (didodecanoyl, n-C12:0) -> 1-Acyl-sn-glycero-3-phosphoethanolamine (n-C12:0) + Dodecanoate (n-C12:0) + H+  (periplasm)

83. Lysophospholipase L1 (2-acylglycerophosphoethanolamine, n-C12:0) (periplasm) (LPLIPAL1E120pp)
   1-Acyl-sn-glycero-3-phosphoethanolamine (n-C12:0) + H2O -> Dodecanoate (n-C12:0) + Sn-Glycero-3-phosphoethanolamine + H+  (periplasm)

84. Phospholipase A2 (phosphatidylethanolamine, n-C14:0) (periplasm) (PLIPA2E140pp)
   H2O + Phosphatidylethanolamine (ditetradecanoyl, n-C14:0) -> 1-Acyl-sn-glycero-3-phosphoethanolamine (n-C14:0) + H+ + Tetradecanoate (n-C14:0)  (periplasm)

85. Lysophospholipase L1 (2-acylglycerophosphoethanolamine, n-C14:0) (periplasm) (LPLIPAL1E140pp)
   1-Acyl-sn-glycero-3-phosphoethanolamine (n-C14:0) + H2O -> Sn-Glycero-3-phosphoethanolamine + H+ + Tetradecanoate (n-C14:0)  (periplasm)

86. Phospholipase A2 (phosphatidylethanolamine, n-C16:1) (periplasm) (PLIPA2E161pp)
   H2O + Phosphatidylethanolamine (dihexadec-9enoyl, n-C16:1) -> 1-Acyl-sn-glycero-3-phosphoethanolamine (n-C16:1) + H+ + Hexadecenoate (n-C16:1)  (periplasm)

87. Lysophospholipase L1 (2-acylglycerophosphoethanolamine, n-C16:1) (periplasm) (LPLIPAL1E161pp)
   1-Acyl-sn-glycero-3-phosphoethanolamine (n-C16:1) + H2O -> Sn-Glycero-3-phosphoethanolamine + H+ + Hexadecenoate (n-C16:1)  (periplasm)

88. Phospholipase A2 (phosphatidylethanolamine, n-C18:1) (periplasm) (PLIPA2E181pp)
   H2O + Phosphatidylethanolamine (dioctadec-11-enoyl, n-C18:1) -> 1-Acyl-sn-glycero-3-phosphoethanolamine (n-C18:1) + H+ + Octadecenoate (n-C18:1)  (periplasm)

89. Lysophospholipase L1 (2-acylglycerophosphoethanolamine, n-C18:1) (periplasm) (LPLIPAL1E181pp)
   1-Acyl-sn-glycero-3-phosphoethanolamine (n-C18:1) + H2O -> Sn-Glycero-3-phosphoethanolamine + H+ + Octadecenoate (n-C18:1)  (periplasm)